Multi-process regulation > phosphatidylinositol and inositol phosphate system > degradation > SAC phosphoinositide phosphatase activities > SAC-group-II  phosphoinositide 3-/4-phosphatase
Oryza sativa Japonica Group, MapMan bin assignment (MapMan store resource 541)

Identifier: 27.6.2.6.2
Parent bin: Multi-process regulation > phosphatidylinositol and inositol phosphate system > degradation > SAC phosphoinositide phosphatase activities

Genes assigned to this bin (3):
- LOC4329650 (phosphoinositide phosphatase SAC7)
- LOC4332501 (phosphoinositide phosphatase SAC8)
- LOC4350352 (phosphoinositide phosphatase SAC7)
